MapMan bin: RNA processing > organelle machinery > pre-mRNA splicing > plastidial RNA splicing > group-II intron splicing > basal splicing factor (RH3)
Species: Zea mays
Database: MapMan bin assignment (PLAZA 5.0)
Identifier: 16.11.4.1.1.5
Parent bin: RNA processing > organelle machinery > pre-mRNA splicing > plastidial RNA splicing > group-II intron splicing

Genes assigned to this bin (2):
- LOC100193526 (RNA helicase3)
- RH3B (DEAD-box ATP-dependent RNA helicase 3B, chloroplastic)
